Regulon: Thhalv10007944m.g targets
Species: Eutrema salsugineum
Database: PlantRegMap
Method: promoter scan with the factor's binding motif, no further support

Genes with the motif in their promoter (190):
Thhalv10021621m.g Thhalv10027640m.g Thhalv10021680m.g Thhalv10016154m.g Thhalv10021705m.g Thhalv10006414m.g Thhalv10012615m.g Thhalv10006073m.g Thhalv10001237m.g Thhalv10017704m.g Thhalv10026840m.g Thhalv10008907m.g Thhalv10027248m.g Thhalv10017583m.g Thhalv10022297m.g Thhalv10009631m.g Thhalv10020728m.g Thhalv10010089m.g Thhalv10010798m.g Thhalv10015066m.g Thhalv10023924m.g Thhalv10027788m.g Thhalv10003819m.g Thhalv10016407m.g Thhalv10027533m.g
Thhalv10022057m.g Thhalv10013191m.g Thhalv10001232m.g Thhalv10029154m.g Thhalv10015733m.g Thhalv10016527m.g Thhalv10016883m.g Thhalv10010597m.g Thhalv10007198m.g Thhalv10027970m.g Thhalv10014558m.g Thhalv10014439m.g Thhalv10028774m.g Thhalv10001035m.g Thhalv10005994m.g Thhalv10006308m.g Thhalv10020707m.g Thhalv10006629m.g Thhalv10009468m.g Thhalv10010628m.g Thhalv10017270m.g Thhalv10023202m.g Thhalv10008303m.g Thhalv10019818m.g Thhalv10016215m.g
Thhalv10000397m.g Thhalv10017031m.g Thhalv10021068m.g Thhalv10008580m.g Thhalv10013256m.g Thhalv10000103m.g Thhalv10002690m.g Thhalv10009621m.g Thhalv10001133m.g Thhalv10003831m.g Thhalv10014414m.g Thhalv10017848m.g Thhalv10009182m.g Thhalv10022340m.g Thhalv10004873m.g Thhalv10013622m.g Thhalv10004005m.g Thhalv10007562m.g Thhalv10023635m.g Thhalv10028927m.g Thhalv10024954m.g Thhalv10011088m.g Thhalv10017955m.g Thhalv10021599m.g Thhalv10010620m.g
Thhalv10004890m.g Thhalv10015436m.g Thhalv10008830m.g Thhalv10017616m.g Thhalv10014564m.g Thhalv10029190m.g Thhalv10017257m.g Thhalv10026916m.g Thhalv10024986m.g Thhalv10004059m.g Thhalv10023584m.g Thhalv10012213m.g Thhalv10002540m.g Thhalv10008763m.g Thhalv10025079m.g Thhalv10023914m.g Thhalv10022647m.g Thhalv10017912m.g Thhalv10004343m.g Thhalv10017778m.g Thhalv10009337m.g Thhalv10011060m.g Thhalv10013038m.g Thhalv10009673m.g Thhalv10000321m.g
Thhalv10019141m.g Thhalv10013906m.g Thhalv10029518m.g Thhalv10029385m.g Thhalv10028361m.g Thhalv10022332m.g Thhalv10023830m.g Thhalv10017128m.g Thhalv10010979m.g Thhalv10013242m.g Thhalv10009070m.g Thhalv10007756m.g Thhalv10008316m.g Thhalv10004828m.g Thhalv10028926m.g Thhalv10029027m.g Thhalv10003130m.g Thhalv10010810m.g Thhalv10009401m.g Thhalv10012886m.g Thhalv10009456m.g Thhalv10017708m.g Thhalv10029317m.g Thhalv10010236m.g Thhalv10024348m.g
Thhalv10003012m.g Thhalv10019120m.g Thhalv10004234m.g Thhalv10017416m.g Thhalv10018538m.g Thhalv10026158m.g Thhalv10029520m.g Thhalv10024543m.g Thhalv10000707m.g Thhalv10029437m.g Thhalv10015699m.g Thhalv10009608m.g Thhalv10002565m.g Thhalv10012891m.g Thhalv10024901m.g Thhalv10023543m.g Thhalv10020227m.g Thhalv10007902m.g Thhalv10000121m.g Thhalv10027458m.g Thhalv10017545m.g Thhalv10005036m.g Thhalv10015983m.g Thhalv10016945m.g Thhalv10005094m.g
Thhalv10003726m.g Thhalv10009557m.g Thhalv10029004m.g Thhalv10028644m.g Thhalv10020013m.g Thhalv10000953m.g Thhalv10005060m.g Thhalv10017764m.g Thhalv10021408m.g Thhalv10025973m.g Thhalv10008959m.g Thhalv10013851m.g Thhalv10024673m.g Thhalv10000746m.g Thhalv10028177m.g Thhalv10017591m.g Thhalv10010866m.g Thhalv10023812m.g Thhalv10010381m.g Thhalv10016144m.g Thhalv10001213m.g Thhalv10020820m.g Thhalv10025096m.g Thhalv10008112m.g Thhalv10014098m.g
Thhalv10005903m.g Thhalv10012277m.g Thhalv10017183m.g Thhalv10015056m.g Thhalv10000574m.g Thhalv10004394m.g Thhalv10016961m.g Thhalv10015759m.g Thhalv10023199m.g Thhalv10012391m.g Thhalv10017137m.g Thhalv10020307m.g Thhalv10028645m.g Thhalv10002844m.g Thhalv10000880m.g
